NADH dehydrogenase in Prochlorococcus marinus MIT 9313

Genome GCF_000011485.1 (Cyanobacteriota); 11 of 15 orthologous groups present.

- NuoB, NADH:ubiquinone oxidoreductase 20 kD subunit (chain B) or related Fe-S oxidoreductase (COG0377; EC 7.1.1.2): AKG35_RS10120 (WP_011131258.1, 250 aa)
  a ubiquinone + NADH + 5 H(+)(in) = a ubiquinol + NAD(+) + 4 H(+)(out)
- NuoD, NADH:ubiquinone oxidoreductase 49 kD subunit (chain D) (COG0649; EC 7.1.1.2): AKG35_RS10905 (WP_011131414.1, 394 aa)
  a ubiquinone + NADH + 5 H(+)(in) = a ubiquinol + NAD(+) + 4 H(+)(out)
- NuoK, NADH:ubiquinone oxidoreductase subunit 11 or 4L (chain K) (COG0713; EC 7.1.1.2): AKG35_RS10740 (WP_011827260.1, 109 aa)
  a ubiquinone + NADH + 5 H(+)(in) = a ubiquinol + NAD(+) + 4 H(+)(out)
- NuoA, NADH:ubiquinone oxidoreductase subunit 3 (chain A) (COG0838; EC 7.1.1.2): AKG35_RS10125 (WP_011131259.1, 120 aa)
  a ubiquinone + NADH + 5 H(+)(in) = a ubiquinol + NAD(+) + 4 H(+)(out)
- NuoJ, NADH:ubiquinone oxidoreductase subunit 6 (chain J) (COG0839; EC 7.1.1.2): AKG35_RS10745 (WP_011131383.1, 200 aa)
  a ubiquinone + NADH + 5 H(+)(in) = a ubiquinol + NAD(+) + 4 H(+)(out)
- NuoC, NADH:ubiquinone oxidoreductase 27 kD subunit (chain C) (COG0852; EC 7.1.1.2): AKG35_RS10115 (WP_011131257.1, 185 aa)
  a ubiquinone + NADH + 5 H(+)(in) = a ubiquinol + NAD(+) + 4 H(+)(out)
- NuoH, NADH:ubiquinone oxidoreductase subunit 1 (chain H) (COG1005; EC 7.1.1.2): AKG35_RS10755 (WP_197524618.1, 372 aa)
  a ubiquinone + NADH + 5 H(+)(in) = a ubiquinol + NAD(+) + 4 H(+)(out)
- NuoN, NADH:ubiquinone oxidoreductase subunit 2 (chain N) (COG1007; EC 7.1.1.2): AKG35_RS07215 (WP_011130722.1, 523 aa)
  a ubiquinone + NADH + 5 H(+)(in) = a ubiquinol + NAD(+) + 4 H(+)(out)
- NuoM, NADH:ubiquinone oxidoreductase subunit 4 (chain M) (COG1008; EC 7.1.1.2): AKG35_RS02270 (WP_011129806.1, 523 aa), AKG35_RS10705 (WP_011131375.1, 563 aa)
  a ubiquinone + NADH + 5 H(+)(in) = a ubiquinol + NAD(+) + 4 H(+)(out)
- NuoL, Membrane H+-translocase/NADH:ubiquinone oxidoreductase subunit 5 (chain L)/Multisubunit Na+/H+ antiporter, MnhA subunit (COG1009; EC 7.1.1.2): AKG35_RS04435 (WP_236069659.1, 269 aa), AKG35_RS10700 (WP_011131374.1, 670 aa)
  a ubiquinone + NADH + 5 H(+)(in) = a ubiquinol + NAD(+) + 4 H(+)(out)
- NuoI, Formate hydrogenlyase subunit 6/NADH:ubiquinone oxidoreductase 23 kD subunit (chain I) (COG1143; EC 7.1.1.2): AKG35_RS03635 (WP_011130075.1, 74 aa), AKG35_RS10750 (WP_011131384.1, 218 aa)
  a ubiquinone + NADH + 5 H(+)(in) = a ubiquinol + NAD(+) + 4 H(+)(out)
Not found in this genome: NuoG (COG1034), NuoF (COG1894), NuoE (COG1905), NDUFA12 (COG3761)
